Organism: Neobacillus cucumis. Proteins placed by automatic annotation (unreviewed entries).

Sub-pathway: D-glyceraldehyde 3-phosphate and glycerone phosphate from D-glucose
Step 2 of 4: glucose-6-phosphate isomerase (EC 5.3.1.9). Genes: pgi (CVD27_12930, A0A2N5HEN7)
  alpha-D-glucose 6-phosphate = beta-D-fructose 6-phosphate [RHEA:11816]
Step 3 of 4: 6-phosphofructokinase (EC 2.7.1.11). Genes: pfkA (CVD27_18650, A0A2N5HAM9), pfkA (CVD27_12040, A0A2N5HFB8)
  beta-D-fructose 6-phosphate + ATP = beta-D-fructose 1,6-bisphosphate + ADP + H(+) [RHEA:16109]

Sub-pathway: D-glyceraldehyde 3-phosphate from glycerone phosphate
Step 1 of 1: triose-phosphate isomerase (EC 5.3.1.1). Genes: tpiA (CVD27_06720, A0A2N5HN41)
  D-glyceraldehyde 3-phosphate = dihydroxyacetone phosphate [RHEA:18585]

Sub-pathway: pyruvate from D-glyceraldehyde 3-phosphate
Step 2 of 5: phosphoglycerate kinase (EC 2.7.2.3). Genes: pgk (CVD27_06725, A0A2N5HN61)
  (2R)-3-phosphoglycerate + ATP = (2R)-3-phospho-glyceroyl phosphate + ADP [RHEA:14801]
Step 3 of 5: phosphoglycerate mutase (2,3-diphosphoglycerate-dependent) (EC 5.4.2.11); phosphoglycerate mutase (2,3-diphosphoglycerate-independent) (EC 5.4.2.12). Genes: gpmI (CVD27_06715, A0A2N5HN45)
  (2R)-2-phosphoglycerate = (2R)-3-phosphoglycerate [RHEA:15901]
Step 4 of 5: phosphopyruvate hydratase (EC 4.2.1.11). Genes: eno (CVD27_06710, A0A2N5HN64)
  (2R)-2-phosphoglycerate = phosphoenolpyruvate + H2O [RHEA:10164]
Step 5 of 5: pyruvate kinase (EC 2.7.1.40). Genes: pyk (CVD27_18655, A0A2N5HAL3), CVD27_01075 (A0A2N5HVB5)
  pyruvate + ATP = phosphoenolpyruvate + ADP + H(+) [RHEA:18157]

Pathway: glycolysis (carbohydrate degradation) in Neobacillus cucumis.
